A KEGG organism pathway
Organism: Nocardioides dongxiaopingii (Prokaryotes > Bacteria > Actinomycetota > Nocardioides)
Projected from a reference pathway through KEGG orthologs, so not all of it need apply to this organism.

Reaction sequence 1 (genes listed for only part of it)
1) L-Tyrosine <=> 3-(4-Hydroxyphenyl)pyruvate. L-Tyrosine + 2-Oxoglutarate <=> 3-(4-Hydroxyphenyl)pyruvate + L-Glutamate (R00734, EC 2.6.1.1, 2.6.1.9). Catalysed by aspartate aminotransferase: FE634_16975; histidinol-phosphate aminotransferase: FE634_08525, hisC (FE634_20135).
2) 3-(4-Hydroxyphenyl)pyruvate => Homogentisate. 3-(4-Hydroxyphenyl)pyruvate + Oxygen <=> Homogentisate + CO2 (R02521, EC 1.13.11.27). Catalysed by 4-hydroxyphenylpyruvate dioxygenase: hppD (FE634_04800).
3) Homogentisate => 4-Maleylacetoacetate. Homogentisate + Oxygen <=> 4-Maleylacetoacetate (R02519, EC 1.13.11.5). Catalysed by homogentisate 1,2-dioxygenase: FE634_20795.
4) 4-Maleylacetoacetate => 4-Fumarylacetoacetate. Reaction R03181. No gene is listed for this step.
5) 4-Fumarylacetoacetate => Acetoacetate + Fumarate. Acetoacetate + Fumarate <=> 4-Fumarylacetoacetate + H2O (R01364, EC 3.7.1.2). Catalysed by fumarylacetoacetase: fahA (FE634_20805).

Further reactions
  3,4-Dihydroxyphenylacetaldehyde => 3,4-Dihydroxyphenylacetate. 3,4-Dihydroxyphenylacetaldehyde + NAD+ + H2O <=> 3,4-Dihydroxyphenylacetate + NADH + H+ (R03300, EC 1.2.1.39). Catalysed by phenylacetaldehyde dehydrogenase: FE634_02875.
  4-Hydroxyphenylacetaldehyde <=> 4-Hydroxyphenylacetate. 4-Hydroxyphenylacetaldehyde + NAD+ + H2O <=> 4-Hydroxyphenylacetate + NADH + H+ (R02695, EC 1.2.1.39). Catalysed by phenylacetaldehyde dehydrogenase: FE634_02875.
  Maleylpyruvate <=> 3-Fumarylpyruvate (R03868, EC 5.2.1.4). Catalysed by maleylpyruvate isomerase: FE634_09740.
  Succinate semialdehyde => Succinate. Succinate semialdehyde + NAD+ + H2O <=> Succinate + NADH + H+ (R00713, EC 1.2.1.16). Catalysed by succinate-semialdehyde dehydrogenase / glutarate-semialdehyde dehydrogenase: FE634_06465, FE634_16630, FE634_20600.
  Succinate semialdehyde => Succinate. Succinate semialdehyde + NADP+ + H2O <=> Succinate + NADPH + H+ (R00714, EC 1.2.1.16, 1.2.1.79). Catalysed by succinate-semialdehyde dehydrogenase / glutarate-semialdehyde dehydrogenase: FE634_06465, FE634_16630, FE634_20600.

This pathway is Tyrosine metabolism - Nocardioides dongxiaopingii.
KEGG pathway noo00350
Class: Metabolism > Amino acid metabolism
